DUMP biosynthesis in Rahnella woolbedingensis

Class: Pyrimidine metabolism. Proteins placed by automatic annotation (unreviewed entries).

Sub-pathway: dUMP from dCTP (dUTP route)
Step 1 of 2: dCTP deaminase (EC 3.5.4.13). Genes: dcd (D6C13_14920, A0A419N7E0)
  dCTP + H2O + H(+) = dUTP + NH4(+) [RHEA:22680]
Step 2 of 2: dUTP diphosphatase (EC 3.6.1.23). Genes: dut (D6C13_12665, A0A419N8M9)
  dUTP + H2O = dUMP + diphosphate + H(+) [RHEA:10248]
